A KEGG organism pathway
Organism: Vicugna pacos (alpaca) (Eukaryotes > Animals > Mammals > Artiodactyla)
The steps and any description are KEGG's general ones. This genome's genes are matched to them by orthology.

## Genes
- CBR1 (102540889): carbonyl reductase [NADPH] 1 [K00079; EC 1.1.1.184, 1.1.1.189, 1.1.1.197]
- 102525084: arylamine N-acetyltransferase 1 [K00622; EC 2.3.1.5]
- 102532768: arylamine N-acetyltransferase 1-like [K00622; EC 2.3.1.5]
- 102524713: UDP-glucuronosyltransferase 2C1-like isoform X1 [K00699; EC 2.4.1.17]
- 102524969: UDP-glucuronosyltransferase 2A3 isoform X1 [K00699; EC 2.4.1.17]
- 102535025: UDP-glucuronosyltransferase 2B31-like [K00699; EC 2.4.1.17]
- 102536747: UDP-glucuronosyltransferase 1-1 isoform X1 [K00699; EC 2.4.1.17]
- 102545329: UDP-glucuronosyltransferase 2B4 [K00699; EC 2.4.1.17]
- 102545586: UDP-glucuronosyltransferase 2B31-like isoform X2 [K00699; EC 2.4.1.17]
- 102545989: LOW QUALITY PROTEIN: UDP-glucuronosyltransferase 2C1-like [K00699; EC 2.4.1.17]
- 116280680: UDP-glucuronosyltransferase 1-6-like [K00699; EC 2.4.1.17]
- 102525826: glutathione S-transferase theta-1 isoform X2 [K00799; EC 2.5.1.18]
- 102526214: glutathione S-transferase theta-4 isoform X2 [K00799; EC 2.5.1.18]
- 102526650: glutathione S-transferase Mu 4 isoform X1 [K00799; EC 2.5.1.18]
- 102527093: glutathione S-transferase Mu 1-like [K00799; EC 2.5.1.18]
- 102527515: glutathione S-transferase Mu 1 isoform X2 [K00799; EC 2.5.1.18]
- GSTA4 (102527773): glutathione S-transferase A4 [K00799; EC 2.5.1.18]
- 102527951: glutathione S-transferase Mu 3 [K00799; EC 2.5.1.18]
- 102528032: glutathione S-transferase alpha-4-like [K00799; EC 2.5.1.18]
- 102531210: glutathione S-transferase Mu 1-like isoform X1 [K00799; EC 2.5.1.18]
- 102532740: glutathione S-transferase omega-2 isoform X1 [K00799; EC 2.5.1.18]
- GSTO1 (102533152): glutathione S-transferase omega-1 [K00799; EC 2.5.1.18]
- 102533256: glutathione S-transferase alpha M14 [K00799; EC 2.5.1.18]
- MGST2 (102538301): microsomal glutathione S-transferase 2 [K00799; EC 2.5.1.18]
- MGST3 (102541395): microsomal glutathione S-transferase 3 [K00799; EC 2.5.1.18]
- MGST1 (102541787): microsomal glutathione S-transferase 1 [K00799; EC 2.5.1.18]
- 107034286: glutathione S-transferase-like [K00799; EC 2.5.1.18]
- 116277920: glutathione S-transferase A1 isoform X1 [K00799; EC 2.5.1.18]
- 102536064: sulfotransferase 1A1 [K01014; EC 2.8.2.1]
- EPHX1 (102527697): epoxide hydrolase 1 [K01253; EC 3.3.2.9]
- HPGDS (102533844): hematopoietic prostaglandin D synthase [K04097; EC 5.3.99.2, 2.5.1.18]
- CYP1A1 (102530468): cytochrome P450 1A1 [K07408; EC 1.14.14.1]
- CYP1A2 (102530734): cytochrome P450 1A2 [K07409; EC 1.14.14.1]
- CYP1B1 (102527799): cytochrome P450 1B1 [K07410; EC 1.14.14.1]
- 102533247: cytochrome P450 2C18-like [K07413; EC 1.14.14.1]
- 102534924: LOW QUALITY PROTEIN: cytochrome P450 2C23-like [K07413; EC 1.14.14.1]
- 102535318: cytochrome P450 2C18-like [K07413; EC 1.14.14.1]
- 102535571: cytochrome P450 2C31-like [K07413; EC 1.14.14.1]
- 102541494: LOW QUALITY PROTEIN: cytochrome P450 2C18 [K07413; EC 1.14.14.1]
- CYP2E1 (102526191): cytochrome P450 2E1 [K07415; EC 1.14.14.-]
- 102525384: cytochrome P450 3A12-like [K07424; EC 1.14.14.1]
- 102527302: cytochrome P450 3A29-like [K07424; EC 1.14.14.1]
- 102538990: cytochrome P450 3A29-like [K07424; EC 1.14.14.1]
- SULT2A1 (102528443): bile salt sulfotransferase [K11822; EC 2.8.2.14]
- PTGS2 (102536038): prostaglandin G/H synthase 2 [K11987; EC 1.14.99.1]
- GSTK1 (102533278): glutathione S-transferase kappa 1 [K13299; EC 2.5.1.18]
- SAFB (102532692): hydroxysteroid 11-beta-dehydrogenase 1-like protein isoform X2 [K15680; EC 1.1.1.146]
- HSD11B1 (102546120): corticosteroid 11-beta-dehydrogenase isozyme 1 isoform X1 [K15680; EC 1.1.1.146]
- GSTP1 (102537998): glutathione S-transferase P [K23790; EC 2.5.1.18]
- 102538267: glutathione S-transferase P [K23790; EC 2.5.1.18]
- 102541613: glutathione S-transferase P-like [K23790; EC 2.5.1.18]

This pathway is Chemical carcinogenesis - DNA adducts - Vicugna pacos (alpaca).
KEGG pathway vpc05204
Class: Human Diseases > Cancer: overview

It has been estimated that exposure to environmental chemical carcinogens may contribute significantly to the causation of a sizable fraction, perhaps a majority, of human cancers. Human carcinogens act through a variety of genotoxic and non-genotoxic mechanisms. Genotoxic carcinogens can attack biological macromolecules such as DNA and RNA either directly or indirectly through metabolism, resulting in the formation of adducts with these macromolecules. If DNA adducts escape cellular repair mechanisms and persist, they may lead to miscoding, resulting in permanent mutations. Mutations cause an undefined number of cell changes, translated into aberrant protein expression and in changes in cell cycle control.
